docosahexaenoate metabolites biosynthesis

Organism: Homo sapiens
Source: HumanCyc (gene list; steps from MetaCyc)
The source copy stores no step order; order and directions below are inferred from shared metabolites.

Reactions in order:
1. a [glycerolipid]-(4Z,7Z,10Z,13Z,16Z,19Z)-docosahexaenoate + H2O => (4Z,7Z,10Z,13Z,16Z,19Z)-docosahexaenoate + a glycerolipid + H+ (EC 3.1.1.4; RXN-16138)
2. oxygen + docosahexaenoate => 17S-H(p)docosahexaenoate (EC 1.13.11; RXN66-510)
   enzyme: 17S-H(p)DHA synthase, encoded by ALOX15; located in plasma membrane; evidence: experimental, PMID 12590139. Note: Mammalian lipoxygenases oxidize fatty acids esterified to cellular membranes. Specifically, they catalyze the insertion of molecular oxygen into arachidonate at carbons 5,12 or 15 and have been designated arachidonate 5-lipoxygenase, arachidonate 12-lipoxygenase and arachidonate 15-lipoxygenase respectively. These enzymes also catalyze the formation of epoxide intermediates which make di- and tri-hydroxy acids such as leukotrienes and lipoxins. Human arachidonate15-lipoxygenase was first purified to homogeneity from eosinophils [PMID 3356688]. Arachidonate 15-lipoxygenase activity is found in many cell types. The biological functions of its metabolites include bronchoconstriction, airways mucus release, leukocyte chemotaxis and inhibition of NK cell activity [PMID 1662607]. It is involved in the modification of LDLs and may contribute to the development of atherosclerosis. It is induced in monocytes by IL-4 and IL-13 [PMID 9224951][PMID 9700053]. The primary structure of the enzyme has 61% sequence homology with human arachidonate 5-lipoxygenase. Both share a cluster of 5 histidine residues which can serve as ligands for enzymatically active iron [PMID 3202857]. Two isoforms of the enzyme arising from posttranslational modification, have been purified from human leukocytes [PMID 1662607].
3. 17S-hydroperoxydocosahexaenoate + 2 glutathione => (17S)-hydroxydocosahexaenoate + glutathione disulfide + H2O (EC 1.11.1.12; RXN-16206)
4. 17S-H(p)docosahexaenoate + H2O => 7S-Hydroperoxy,17S-H-docosahexaenoate + 2 H+ (EC 1.13.11.34; RXN66-511)
   enzyme: 7S-Hydroperoxy,17S-H-DHA synthase, encoded by ALOX5; evidence: experimental, PMID 12391014. Note: Mammalian lipoxygenases oxidize fatty acids esterified to cellular membranes. Specifically, they catalyze the insertion of molecular oxygen into arachidonate at carbons 5,12 or 15 and have been designated arachidonate 5-lipoxygenase, arachidonate 12-lipoxygenase and arachidonate 15-lipoxygenase respectively. These enzymes also catalyze the formation of epoxide intermediates which make di- and tri-hydroxy acids such as leukotrienes and lipoxins [PMID 3012557]. Arachidonate 5-lipoxygenase (ALOX5), a non-heme iron dioxygenase catalyzes the first two steps in the synthesis of leukotrienes and is a key regulatory enzyme in this pathway [PMID 3006030]. Depending on cellular activation it may be located in the cytosol or nucleus. The increased Ca2+ concentration of activated cells promotes translocation of ALOX5 to the nuclear membrane [PMID 3118366]. This membrane localization results in binding to 5-lipoxygenase activating protein (FLAP), an integral nuclear membrane protein that acts as a scaffold to tether leukotriene synthetic enzymes in a multi-protein complex [PMID 19075240]. The enzyme is phosphorylated by p38-dependent MAPK2 in an arachidonate dependent manner [PMID 10779545]. ALOX5 is also a key enzyme in biosynthesis of (4Z,7Z,10Z,13Z,16Z,19Z)-docosahexaenoate derived anti-inflammatory compounds [PMID 12391014].
5. 7S-Hydroperoxy,17S-H-docosahexaenoate => H2O + 7(8)-epoxy-17S-H-docosahexaenoate (EC 1.13.11.34; RXN66-514)
   enzyme: (17S)-hydroxydocosahexaenoate 7-lipoxygenase, encoded by ALOX5
6. H2O + H+ + 7(8)-epoxy-17S-H-docosahexaenoate => resolvin D1 (EC 3.3.2; RXN66-515)
   no enzyme is linked to this step in the database
7. H2O + H+ + 7(8)-epoxy-17S-H-docosahexaenoate => resolvin D2 (EC 3.3.2; RXN66-516)
   no enzyme is linked to this step in the database
   follows step 5
8. oxygen + docosahexaenoate => 17R-H(p)docosahexaenoate (EC 1.13.11; RXN66-498)
   enzyme: 17R-hydroperoxy DHA synthase, encoded by PTGS2; located in membrane; evidence: experimental, PMID 12391014. Note: Prostaglandin-endoperoxide synthase (PTGS), also known as cyclooxygenase (COX) is the rate limiting enzyme in the biosynthesis of prostaglandins. It is a homodimeric membrane bound enzyme that catalyzes the synthesis of prostaglandin-H2 from free arachidonate [PMID 23441213]. The reaction involves both cyclooxygenase and hydroperoxidase activity [PMID 7947975]. The cyclooxygenase activity incorporates two atoms of oxygen into arachidonic acid. A labile peroxide intermediate is formed which is reduced to the corresponding alcohol by hydroperoxidase activity [PMID 1587858]. Arachidonic acid is released from membrane phospholipids by the enzymatic activity of phospholipase A2. There are two isozymes of COX encoded by distinct gene products though the proteins are highly homologous in sequence: COX-1 and COX-2 which differ in their regulation of expression and tissue distribution [PMID 8365485]. COX-2 is rapidly induced by proinflammatory mediators such as cytokines, bacterial endotoxin and other agents [PMID 12205039]. It plays a role in ovulation and childbirth [PMID 12213900]. COX-2 is a target of nonsteroidal anti-inflammatory drugs like aspirin [PMID 12545150]. Aspirin irreversibly acetylates COX-2 which loses the ability to generate prostaglandin intermediates but retains oxygenase activity. S-nitrosylation by inducible nitric oxide synthase or statins, have the same effect [PMID 16373578][PMID 2107175]. The retained oxygenase activity of COX-2 gives rise to the synthesis of a range of anti-inflammatory mediators derived from ω3 and ω6 fatty acids [PMID 7568157][PMID 15753205]. COX-2 expression is upregulated in many cancers [PMID 12498388].
   follows step 1
9. H2O + 17R-H(p)docosahexaenoate => 2 H+ + 7S-Hydroperoxy,17R-H-docosahexaenoate (EC 1.13.11.34; RXN66-499)
   enzyme: 7s-hydroperoxy,17R-H-DHA synthase, encoded by ALOX5; evidence: experimental, PMID 12391014. Note: Mammalian lipoxygenases oxidize fatty acids esterified to cellular membranes. Specifically, they catalyze the insertion of molecular oxygen into arachidonate at carbons 5,12 or 15 and have been designated arachidonate 5-lipoxygenase, arachidonate 12-lipoxygenase and arachidonate 15-lipoxygenase respectively. These enzymes also catalyze the formation of epoxide intermediates which make di- and tri-hydroxy acids such as leukotrienes and lipoxins [PMID 3012557]. Arachidonate 5-lipoxygenase (ALOX5), a non-heme iron dioxygenase catalyzes the first two steps in the synthesis of leukotrienes and is a key regulatory enzyme in this pathway [PMID 3006030]. Depending on cellular activation it may be located in the cytosol or nucleus. The increased Ca2+ concentration of activated cells promotes translocation of ALOX5 to the nuclear membrane [PMID 3118366]. This membrane localization results in binding to 5-lipoxygenase activating protein (FLAP), an integral nuclear membrane protein that acts as a scaffold to tether leukotriene synthetic enzymes in a multi-protein complex [PMID 19075240]. The enzyme is phosphorylated by p38-dependent MAPK2 in an arachidonate dependent manner [PMID 10779545]. ALOX5 is also a key enzyme in biosynthesis of (4Z,7Z,10Z,13Z,16Z,19Z)-docosahexaenoate derived anti-inflammatory compounds [PMID 12391014].
10. 7S-Hydroperoxy,17R-H-docosahexaenoate => H2O + 7(8)-epoxy-17R-H-docosahexaenoate (EC 1.13.11.34; RXN66-500)
   enzyme: (17R)-hydroxydocosahexaenoate 7-lipoxygenase, encoded by ALOX5
11. H2O + H+ + 7(8)-epoxy-17R-H-docosahexaenoate => aspirin triggered resolvin D2 (EC 3.3.2; RXN66-502)
   no enzyme is linked to this step in the database
12. (4Z,7Z,10Z,13Z,16Z,19Z)-docosahexaenoate + dioxygen => (14S)-HpDHA (EC 1.13.11.31; RXN-23009)
   follows step 1
13. (14S)-HpDHA => (13S,14S)-epoxy-maresin + H2O (EC 1.13.11.31; RXN-23010)
14. (13S,14S)-epoxy-maresin + H2O => maresin 1 (EC 3.3.2.10; RXN-23020)
15. 17S-hydroperoxydocosahexaenoate => (16S,17S)-epoxy-protectin + H2O (EC 1.13.11.33; RXN-23005)
   follows step 2
16. (16S,17S)-epoxy-protectin + H2O => protectin D1 (RXN-23024)
17. 17S-hydroperoxydocosahexaenoate + dioxygen => (10S,17S)-diHpDHA (EC 1.13.11.33; RXN-23029)
   follows step 2
18. (10S,17S)-diHpDHA + 4 glutathione => protectin DX + 2 glutathione disulfide + 2 H2O (EC 1.11.1.12; RXN-23030)
19. (4Z,7Z,10Z,13Z,16Z,19Z)-docosahexaenoate + dioxygen + a reduced [NADPH-hemoprotein reductase] => 19(20)-EpDPE + H2O + an oxidized [NADPH-hemoprotein reductase] (EC 1.14.14.-; RXN66-667)
   follows step 1
20. 19(20)-EpDPE + H2O => 19,20-DiHDPE (EC 3.3.2.10; RXN-23500)
21. (4Z,7Z,10Z,13Z,16Z,19Z)-docosahexaenoate + dioxygen => (4S)-HpDHA (EC 1.13.11.34; RXN-23501)
   follows step 1
22. (4S)-HpDHA + 2 glutathione => 4-HDoHE + glutathione disulfide + H2O (EC 1.11.1.12; RXN-23503)
23. (4Z,7Z,10Z,13Z,16Z,19Z)-docosahexaenoate + dioxygen => (7S)-HpDHA (EC 1.13.11.34; RXN-23007)
   follows step 1
24. (7S)-HpDHA + 2 glutathione => 7-HDoHE + glutathione disulfide + H2O (EC 1.11.1.12; RXN-23504)
25. (4Z,7Z,10Z,13Z,16Z,19Z)-docosahexaenoate + dioxygen => (11S)-HpDHA (EC 1.13.11.31; RXN-23505)
   follows step 1
26. (11S)-HpDHA + 2 glutathione => 11-HDoHE + glutathione disulfide + H2O (EC 1.11.1.12; RXN-23506)
27. (14S)-HpDHA + 2 glutathione + H+ => (14S)-HDoHE + H2O + glutathione disulfide (EC 1.11.1.12; RXN-23021)
   follows step 12
28. (4Z,7Z,10Z,13Z,16Z,19Z)-docosahexaenoate + a reduced [NADPH-hemoprotein reductase] + dioxygen => 16(17)-EpDPE + an oxidized [NADPH-hemoprotein reductase] + H2O (EC 1.14.14.-; RXN-23498)
   follows step 1
29. (4Z,7Z,10Z,13Z,16Z,19Z)-docosahexaenoate + dioxygen + a reduced two electron carrier => 10-HDoHE + H2O + an oxidized electron carrier (RXN-23510; spontaneous)
   follows step 1
30. (4Z,7Z,10Z,13Z,16Z,19Z)-docosahexaenoate + dioxygen + a reduced two electron carrier => 20-HDoHE + H2O + an oxidized electron carrier (RXN-23511; spontaneous)
   follows step 1
31. (4Z,7Z,10Z,13Z,16Z,19Z)-docosahexaenoate + dioxygen + a reduced two electron carrier + H+ => 13-HDoHE + H2O + an oxidized electron carrier (EC 1.14.99.-; RXN-23023)
   follows step 1

Genes (7): ALOX15, ALOX5, PTGS2, ALOX12, CYP2D6, EPHX3, GPX4

Identifier: PWY-8400
Synonyms: DHA metabolites biosynthesis
Pathway class: Fatty Acid and Lipid Biosynthesis
Expected taxonomic range: Eukaryota
